Organism: Branchiibius hedensis. Proteins placed by automatic annotation (unreviewed entries).

Sub-pathway: 2-hydroxy-3-oxobutyl phosphate from D-ribulose 5-phosphate
Step 1 of 1: 3,4-dihydroxy-2-butanone-4-phosphate synthase (EC 4.1.99.12); GTP cyclohydrolase II (EC 3.5.4.25). Genes: ribBA (SAMN04489750_1443, A0A2Y8ZP78)
  D-ribulose 5-phosphate = (2S)-2-hydroxy-3-oxobutyl phosphate + formate + H(+) [RHEA:18457]
  GTP + 4 H2O = 2,5-diamino-6-hydroxy-4-(5-phosphoribosylamino)-pyrimidine + formate + 2 phosphate + 3 H(+) [RHEA:23704]

Sub-pathway: 5-amino-6-(D-ribitylamino)uracil from GTP
Step 2 of 4: diaminohydroxyphosphoribosylaminopyrimidine deaminase (EC 3.5.4.26); 5-amino-6-(5-phosphoribosylamino)uracil reductase (EC 1.1.1.193). Genes: SAMN04489750_1446 (A0A2Y9C1D5)
  2,5-diamino-6-hydroxy-4-(5-phosphoribosylamino)-pyrimidine + H2O + H(+) = 5-amino-6-(5-phospho-D-ribosylamino)uracil + NH4(+) [RHEA:21868]
  5-amino-6-(5-phospho-D-ribitylamino)uracil + NADP(+) = 5-amino-6-(5-phospho-D-ribosylamino)uracil + NADPH + H(+) [RHEA:17845]

Sub-pathway: riboflavin from 2-hydroxy-3-oxobutyl phosphate and 5-amino-6-(D-ribitylamino)uracil
Step 1 of 2: 6,7-dimethyl-8-ribityllumazine synthase (EC 2.5.1.78). Genes: ribH (SAMN04489750_1442, A0A2Y8ZV01)
  (2S)-2-hydroxy-3-oxobutyl phosphate + 5-amino-6-(D-ribitylamino)uracil = 6,7-dimethyl-8-(1-D-ribityl)lumazine + phosphate + 2 H2O + H(+) [RHEA:26152]

Pathway: riboflavin biosynthesis (cofactor biosynthesis) in Branchiibius hedensis.
